MapMan bin: signalling > light;protein > degradation
Species: Chlamydomonas reinhardtii
Database: MapMan bin assignment (MapMan 3, JGI v5.5)
Parent bin: signalling > light;protein
Child terms with annotated genes: signalling > light;protein > degradation > ubiquitin (1)

signalling > light;protein > degradation > ubiquitin (1):
- CHLRE_02g079750v5 (uncharacterized protein)
